# Carbohydrate digestion and absorption - Lipotes vexillifer (Yangtze River dolphin)
KEGG pathway lve04973
Organism: Lipotes vexillifer (Yangtze River dolphin) (Eukaryotes > Animals > Mammals > Artiodactyla)
The steps and any description are KEGG's general ones. This genome's genes are matched to them by orthology.
Class: Organismal Systems > Digestive system

Dietary carbohydrate in humans and omnivorous animals is a major nutrient. The carbohydrates that we ingest vary from the lactose in milk to complex carbohydrates. These carbohydrates are digested to monosaccharides, mostly glucose, galactose and fructose, prior to absorption in the small intestine. Glucose and galactose are initially transported into the enterocyte by SGLT1 located in the apical brush border membrane and then exit through the basolateral membrane by either GLUT2 or exocytosis. In a new model of intestinal glucose absorption, transport by SGLT1 induces rapid insertion and activation of GLUT2 in the brush border membrane by a PKC betaII-dependent mechanism. Moreover, trafficking of apical GLUT2 is rapidly up-regulated by glucose and artificial sweeteners, which act through T1R2 + T1R3/alpha-gustducin to activate PLC-beta2 and PKC-beta II. Fructose is transported separately by the brush border GLUT5 and then released out of the enterocyte into the blood by GLUT2.

Interactions and regulation (reference wiring, genes placed by orthology)
- Key: -> activation, -| inhibition, => induced expression, =| repressed expression, --- binding, -+- dissociation, ..> indirect effect, -/- lost interaction, ... state change.
- D-Fructose -> PIK3R1 group (PIK3R1, PIK3R3, PIK3R2, PIK3CA, PIK3CB, PIK3CD)
- PIK3R1 group -> Phosphatidylinositol-3,4,5-trisphosphate
- Phosphatidylinositol-3,4,5-trisphosphate -> AKT3/AKT1/AKT2
- AKT3/AKT1/AKT2 -> SLC2A5 (indirect effect)
- GNAT3 -> PLCB4 group (PLCB4, PLCB1, PLCB3, PLCB2)
- PLCB4 group -> Diacylglycerol
- Diacylglycerol -> PRKCB
- PRKCB -> SLC2A2 (indirect effect)

Genes
- HK3 (103077114): hexokinase-3 [K00844; EC 2.7.1.1]
- HK2 (103078924): hexokinase-2 isoform X1 [K00844; EC 2.7.1.1]
- HK1 (103085238): hexokinase-1 [K00844; EC 2.7.1.1]
- HKDC1 (103085507): putative hexokinase HKDC1 [K00844; EC 2.7.1.1]
- PIK3CA (103085303): phosphatidylinositol 4,5-bisphosphate 3-kinase catalytic subunit alpha isoform [K00922; EC 2.7.1.153]
- PIK3CB (103088756): phosphatidylinositol 4,5-bisphosphate 3-kinase catalytic subunit beta isoform [K00922; EC 2.7.1.153]
- PIK3CD (103089257): LOW QUALITY PROTEIN: phosphatidylinositol 4,5-bisphosphate 3-kinase catalytic subunit delta isoform [K00922; EC 2.7.1.153]
- G6PC3 (103070284): glucose-6-phosphatase 3 [K01084; EC 3.1.3.9]
- G6PC1 (103077238): glucose-6-phosphatase [K01084; EC 3.1.3.9]
- G6PC2 (103077901): glucose-6-phosphatase 2 isoform X1 [K01084; EC 3.1.3.9]
- AMY2A (103090527): pancreatic alpha-amylase isoform X1 [K01176; EC 3.2.1.1]
- SI (103080987): sucrase-isomaltase, intestinal [K01203; EC 3.2.1.48, 3.2.1.10]
- LCT (103074579): lactase-phlorizin hydrolase [K01229; EC 3.2.1.108, 3.2.1.62]
- ATP1A3 (103068908): sodium/potassium-transporting ATPase subunit alpha-3 isoform X1 [K01539; EC 7.2.2.13]
- ATP1A4 (103074614): LOW QUALITY PROTEIN: sodium/potassium-transporting ATPase subunit alpha-4 [K01539; EC 7.2.2.13]
- ATP1A2 (103074894): sodium/potassium-transporting ATPase subunit alpha-2 isoform X1 [K01539; EC 7.2.2.13]
- ATP1A1 (103085693): sodium/potassium-transporting ATPase subunit alpha-1 [K01539; EC 7.2.2.13]
- ATP1B1 (103068907): sodium/potassium-transporting ATPase subunit beta-1 isoform X1 [K01540]
- ATP1B3 (103084463): sodium/potassium-transporting ATPase subunit beta-3 [K01540]
- ATP1B4 (103089387): protein ATP1B4 isoform X1 [K01540]
- ATP1B2 (103089616): sodium/potassium-transporting ATPase subunit beta-2 [K01540]
- PIK3R1 (103070370): phosphatidylinositol 3-kinase regulatory subunit alpha isoform X1 [K02649]
- PIK3R3 (103078725): LOW QUALITY PROTEIN: phosphatidylinositol 3-kinase regulatory subunit gamma [K02649]
- PIK3R2 (103083960): phosphatidylinositol 3-kinase regulatory subunit beta [K02649]
- AKT3 (103068921): RAC-gamma serine/threonine-protein kinase isoform X1 [K04456; EC 2.7.11.1]
- AKT1 (103076365): RAC-alpha serine/threonine-protein kinase isoform X1 [K04456; EC 2.7.11.1]
- AKT2 (103084975): RAC-beta serine/threonine-protein kinase isoform X1 [K04456; EC 2.7.11.1]
- CACNA1D (103074544): voltage-dependent L-type calcium channel subunit alpha-1D isoform X1 [K04851]
- PLCB4 (103078639): 1-phosphatidylinositol 4,5-bisphosphate phosphodiesterase beta-4 isoform X1 [K05858; EC 3.1.4.11]
- PLCB1 (103079287): 1-phosphatidylinositol 4,5-bisphosphate phosphodiesterase beta-1 isoform X1 [K05858; EC 3.1.4.11]
- PLCB3 (103083884): 1-phosphatidylinositol 4,5-bisphosphate phosphodiesterase beta-3 isoform X1 [K05858; EC 3.1.4.11]
- PLCB2 (103086280): 1-phosphatidylinositol 4,5-bisphosphate phosphodiesterase beta-2 [K05858; EC 3.1.4.11]
- SLC2A2 (103086850): solute carrier family 2, facilitated glucose transporter member 2 isoform X1 [K07593]
- SLC2A5 (103083670): MFS transporter, SP family, solute carrier family 2 (facilitated glucose/fructose transporter), member 5 [K08143]
- SLC37A4 (103086817): MFS transporter, OPA family, solute carrier family 37 (glycerol-6-phosphate transporter), member 4 [K08171]
- MGAM (103081817): maltase-glucoamylase, intestinal [K12047; EC 3.2.1.20, 3.2.1.3]
- SLC5A1 (103081491): solute carrier family 5 (sodium/glucose cotransporter), member 1 [K14158]
- PRKCB (103090549): protein kinase C beta type isoform X1 [K19662; EC 2.7.11.13]
- GNAT3 (103083171): guanine nucleotide-binding protein G(t) subunit alpha 3 [K19729]
